Lysine biosynthesis in Sulfurifustis variabilis skN76

Genome GCF_002355415.1 (Gammaproteobacteria); 11 of 12 orthologous groups present.

- MetL1, Aspartate kinase (COG0527; EC 2.7.2.4): SVA_RS07080 (WP_096460569.1, 418 aa)
  L-aspartate + ATP = 4-phospho-L-aspartate + ADP
- Asd, Aspartate-semialdehyde dehydrogenase (COG0136; EC 1.2.1.11): SVA_RS06270 (WP_231971897.1, 369 aa)
  L-aspartate 4-semialdehyde + phosphate + NADP(+) = 4-phospho-L-aspartate + NADPH + H(+)
- DapA, 4-hydroxy-tetrahydrodipicolinate synthase (COG0329; EC 4.3.3.7): SVA_RS14500 (WP_096461897.1, 292 aa)
  L-aspartate 4-semialdehyde + pyruvate = (2S,4S)-4-hydroxy-2,3,4,5-tetrahydrodipicolinate + H2O + H(+)
- DapB, 4-hydroxy-tetrahydrodipicolinate reductase (COG0289; EC 1.17.1.8): SVA_RS11960 (WP_096461441.1, 263 aa)
  (1) (S)-2,3,4,5-tetrahydrodipicolinate + NAD(+) + H2O = (2S,4S)-4-hydroxy-2,3,4,5-tetrahydrodipicolinate + NADH + H(+). (2) (S)-2,3,4,5-tetrahydrodipicolinate + NADP(+) + H2O = (2S,4S)-4-hydroxy-2,3,4,5-tetrahydrodipicolinate + NADPH + H(+)
- DapD, Tetrahydrodipicolinate N-succinyltransferase (COG2171; EC 2.3.1.117): SVA_RS09335 (WP_096460968.1, 273 aa)
  (S)-2,3,4,5-tetrahydrodipicolinate + succinyl-CoA + H2O = (S)-2-succinylamino-6-oxoheptanedioate + CoA
- AbgB, N-acetyldiaminopimelate deacetylase (COG1473; EC 3.5.1.47): SVA_RS06050 (WP_096460265.1, 391 aa)
  N-acetyl-(2S,6S)-2,6-diaminopimelate + H2O = (2S,6S)-2,6-diaminopimelate + acetate
- DapF, Diaminopimelate epimerase (COG0253; EC 5.1.1.7): SVA_RS02520 (WP_197703338.1, 274 aa)
  (2S,6S)-2,6-diaminopimelate = meso-2,6-diaminopimelate
- LysA, Diaminopimelate decarboxylase (COG0019; EC 4.1.1.20): SVA_RS02500 (WP_096458343.1, 421 aa)
  meso-2,6-diaminopimelate + H(+) = L-lysine + CO2
- ARO8, 2-aminoadipate aminotransferase (COG1167; EC 2.6.1.39): SVA_RS18580 (WP_096462631.1, 482 aa)
  L-2-aminoadipate + 2-oxoglutarate = 2-oxoadipate + L-glutamate
- LysX, LysW-2-aminoadipate ligase (COG0189; EC 6.3.2.43): SVA_RS17180 (WP_096462374.1, 324 aa)
  [amino-group carrier protein]-C-terminal-L-glutamate + L-2-aminoadipate + ATP = [amino-group carrier protein]-C-terminal-N-(1,4-dicarboxybutan-1-yl)-L-glutamine + ADP + phosphate + H(+)
- Saccharopine reductase, EC 1.5.1.10 (COG1748): SVA_RS12605 (WP_096461557.1, 368 aa)
Not found in this genome: Lys2b (COG3320)
